Organism: Sphingomonas palmae. Proteins placed by automatic annotation (unreviewed entries).

Sub-pathway: UDP-N-acetyl-alpha-D-glucosamine from N-acetyl-alpha-D-glucosamine 1-phosphate
Step 1 of 1: UDP-N-acetylglucosamine diphosphorylase (EC 2.7.7.23); glucosamine-1-phosphate N-acetyltransferase (EC 2.3.1.157). Genes: glmU (SAMN05216382_2886, A0A1H7TZX6)
  N-acetyl-alpha-D-glucosamine 1-phosphate + UTP + H(+) = UDP-N-acetyl-alpha-D-glucosamine + diphosphate [RHEA:13509]
  alpha-D-glucosamine 1-phosphate + acetyl-CoA = N-acetyl-alpha-D-glucosamine 1-phosphate + CoA + H(+) [RHEA:13725]

Pathway: UDP-N-acetyl-alpha-D-glucosamine biosynthesis (nucleotide-sugar biosynthesis) in Sphingomonas palmae.
